Pathway: Base excision repair - Oceanimonas sp. GK1
KEGG pathway oce03410
Organism: Oceanimonas sp. GK1 (Prokaryotes > Bacteria > other Gammaproteobacteria > Oceanimonas)
The steps and any description are KEGG's general ones. This genome's genes are matched to them by orthology.
Class: Genetic Information Processing > Replication and repair

Genes
* GU3_10620: endonuclease III [K10773; EC 3.2.2.-, 4.2.99.18]
* GU3_12710: uracil-DNA glycosylase [K03648; EC 3.2.2.27]
* GU3_04550: A/G-specific adenine glycosylase [K03575; EC 3.2.2.31]
* GU3_03170: formamidopyrimidine-DNA glycosylase [K10563; EC 3.2.2.23, 4.2.99.18]
* GU3_01870: DNA-3-methyladenine glycosylase I [K01246; EC 3.2.2.20]
* GU3_13690: exodeoxyribonuclease III [K01142; EC 3.1.11.2]
* GU3_02505: DNA polymerase I [K02335; EC 2.7.7.7]
* GU3_15435: single-stranded-DNA-specific exonuclease RecJ [K07462; EC 3.1.-.-]
* GU3_13460: DNA ligase, NAD-dependent [K01972; EC 6.5.1.2]
